A KEGG organism pathway
Organism: Gluconobacter thailandicus (Prokaryotes > Bacteria > Alphaproteobacteria > Gluconobacter)
Genes are placed on KEGG's reference pathway by orthology. The organism may not use every step.

## Reaction sequence 1
1) beta-D-Glucose 6-phosphate => D-Glucono-1,5-lactone 6-phosphate. beta-D-Glucose 6-phosphate + NADP+ <=> D-Glucono-1,5-lactone 6-phosphate + NADPH + H+ (R02736, EC 1.1.1.363, 1.1.1.49). Catalysed by glucose-6-phosphate 1-dehydrogenase: zwf (FXF46_00125). Alternatively: beta-D-Glucose 6-phosphate + NAD+ <=> D-Glucono-1,5-lactone 6-phosphate + NADH + H+ (R10907, EC 1.1.1.363). Catalysed by glucose-6-phosphate 1-dehydrogenase: zwf.
2) D-Glucono-1,5-lactone 6-phosphate => 6-Phospho-D-gluconate. D-Glucono-1,5-lactone 6-phosphate + H2O <=> 6-Phospho-D-gluconate (R02035, EC 3.1.1.31). Catalysed by 6-phosphogluconolactonase: pgl (FXF46_08910); 6-phosphogluconolactonase: FXF46_15135.
3) 6-Phospho-D-gluconate => D-Ribulose 5-phosphate. 6-Phospho-D-gluconate + NADP+ <=> D-Ribulose 5-phosphate + CO2 + NADPH + H+ (R01528, EC 1.1.1.44). Catalysed by 6-phosphogluconate dehydrogenase: gnd (FXF46_08900). Alternatively: 6-Phospho-D-gluconate + NAD+ <=> D-Ribulose 5-phosphate + CO2 + NADH + H+ (R10221, EC 1.1.1.343). Catalysed by 6-phosphogluconate dehydrogenase: gnd.
4) D-Ribulose 5-phosphate <=> D-Xylulose 5-phosphate (R01529, EC 5.1.3.1). Catalysed by ribulose-phosphate 3-epimerase: rpe (FXF46_03700).
5) From the product of step 3: D-Ribulose 5-phosphate <=> D-Ribose 5-phosphate. D-Ribose 5-phosphate <=> D-Ribulose 5-phosphate (R01056, EC 5.3.1.6). Catalysed by ribose 5-phosphate isomerase A: rpiA (FXF46_08915).
6) D-Ribose 5-phosphate + D-Xylulose 5-phosphate <=> Sedoheptulose 7-phosphate + D-Glyceraldehyde 3-phosphate. Sedoheptulose 7-phosphate + D-Glyceraldehyde 3-phosphate <=> D-Ribose 5-phosphate + D-Xylulose 5-phosphate (R01641, EC 2.2.1.1). Catalysed by transketolase: tkt (FXF46_08890).
7) Sedoheptulose 7-phosphate + D-Glyceraldehyde 3-phosphate <=> D-Erythrose 4-phosphate + D-Fructose 6-phosphate (R08575, EC 2.2.1.2). Catalysed by transaldolase / glucose-6-phosphate isomerase: FXF46_08895.
8) D-Erythrose 4-phosphate + D-Xylulose 5-phosphate <=> D-Fructose 6-phosphate + D-Glyceraldehyde 3-phosphate. D-Fructose 6-phosphate + D-Glyceraldehyde 3-phosphate <=> D-Erythrose 4-phosphate + D-Xylulose 5-phosphate (R01067, EC 2.2.1.1). Catalysed by transketolase: tkt.
9) D-Fructose 6-phosphate <=> alpha-D-Glucose 6-phosphate. alpha-D-Glucose 6-phosphate <=> D-Fructose 6-phosphate (R13199, EC 5.3.1.9). Catalysed by transaldolase / glucose-6-phosphate isomerase: FXF46_08895.
10) alpha-D-Glucose 6-phosphate <=> beta-D-Glucose 6-phosphate (R02739, EC 5.3.1.9). Catalysed by transaldolase / glucose-6-phosphate isomerase: FXF46_08895.

## Reaction sequence 2
1) beta-D-Glucose 6-phosphate => D-Glucono-1,5-lactone 6-phosphate. Reaction R02736 (zwf), as in step 1 of reaction sequence 1.
2) D-Glucono-1,5-lactone 6-phosphate => 6-Phospho-D-gluconate. Reaction R02035 (pgl, FXF46_15135), as in step 2 of reaction sequence 1.
3) 6-Phospho-D-gluconate => 2-Dehydro-3-deoxy-6-phospho-D-gluconate. 6-Phospho-D-gluconate <=> 2-Dehydro-3-deoxy-6-phospho-D-gluconate + H2O (R02036, EC 4.2.1.12). Catalysed by phosphogluconate dehydratase: FXF46_01790.
4) 2-Dehydro-3-deoxy-6-phospho-D-gluconate <=> D-Glyceraldehyde 3-phosphate + Pyruvate (R05605, EC 4.1.2.14). Catalysed by 2-dehydro-3-deoxyphosphogluconate aldolase / (4S)-4-hydroxy-2-oxoglutarate aldolase: eda (FXF46_01785).

## Further reactions
- D-Fructose 1,6-bisphosphate <=> D-Glyceraldehyde 3-phosphate. D-Fructose 1,6-bisphosphate <=> Glycerone phosphate + D-Glyceraldehyde 3-phosphate (R01068, EC 4.1.2.13). Catalysed by fructose-bisphosphate aldolase, class I: FXF46_04675; fructose-bisphosphate aldolase, class II: fbaA (FXF46_04240).
- D-Ribose 5-phosphate <=> 5-Phospho-alpha-D-ribose 1-diphosphate. ATP + D-Ribose 5-phosphate <=> AMP + 5-Phospho-alpha-D-ribose 1-diphosphate (R01049, EC 2.7.6.1). Catalysed by ribose-phosphate pyrophosphokinase: FXF46_05215.
- D-Xylulose 5-phosphate => D-Glyceraldehyde 3-phosphate. D-Xylulose 5-phosphate + Orthophosphate <=> Acetyl phosphate + D-Glyceraldehyde 3-phosphate + H2O (R01621, EC 4.1.2.9). Catalysed by xylulose-5-phosphate/fructose-6-phosphate phosphoketolase: FXF46_12415.
- D-Fructose 1,6-bisphosphate => D-Fructose 6-phosphate. D-Fructose 1,6-bisphosphate + H2O <=> D-Fructose 6-phosphate + Orthophosphate (R00762, EC 3.1.3.11). Catalysed by fructose-1,6-bisphosphatase II / sedoheptulose-1,7-bisphosphatase: glpX (FXF46_07975).
- alpha-D-Glucose 6-phosphate <=> beta-D-Fructose 6-phosphate (R02740, EC 5.3.1.9). Catalysed by transaldolase / glucose-6-phosphate isomerase: FXF46_08895.
- D-Gluconic acid => 6-Phospho-D-gluconate. ATP + D-Gluconic acid <=> ADP + 6-Phospho-D-gluconate (R01737, EC 2.7.1.12). Catalysed by gluconokinase: FXF46_08920.
- D-Gluconic acid <=> 2-Keto-D-gluconic acid. D-Gluconic acid + NADP+ <=> 2-Keto-D-gluconic acid + NADPH + H+ (R01739, EC 1.1.1.215). Catalysed by 2-ketogluconate reductase: FXF46_01710.
- D-Gluconic acid => 2-Keto-D-gluconic acid. D-Gluconic acid + FAD <=> 2-Keto-D-gluconic acid + FADH2 (R01741, EC 1.1.99.3). Catalysed by gluconate 2-dehydrogenase alpha chain: FXF46_06500; gluconate 2-dehydrogenase gamma chain: FXF46_06505.
- D-Glycerate => 2-Phospho-D-glycerate. D-Glycerate + ATP <=> 2-Phospho-D-glycerate + ADP (R08572, EC 2.7.1.165). Catalysed by glycerate 2-kinase: FXF46_07560.
- D-Glucono-1,5-lactone => D-Gluconic acid. D-Glucono-1,5-lactone + H2O <=> D-Gluconic acid (R01519, EC 3.1.1.17). Catalysed by gluconolactonase: FXF46_03575.
- D-Ribose <=> D-Ribose 5-phosphate. ATP + D-Ribose <=> ADP + D-Ribose 5-phosphate (R01051, EC 2.7.1.15). Catalysed by ribokinase: FXF46_11100.
- alpha-D-Ribose 1-phosphate <=> D-Ribose 5-phosphate (R01057, EC 5.4.2.2). Catalysed by phosphoglucomutase: FXF46_04315.
- beta-D-Glucose <=> D-Glucono-1,5-lactone. beta-D-Glucose + NAD+ <=> D-Glucono-1,5-lactone + NADH + H+ (R01520, EC 1.1.1.47). Catalysed by glucose 1-dehydrogenase: FXF46_10625.
- beta-D-Glucose <=> D-Glucono-1,5-lactone. beta-D-Glucose + NADP+ <=> D-Glucono-1,5-lactone + NADPH + H+ (R01521, EC 1.1.1.47). Catalysed by glucose 1-dehydrogenase: FXF46_10625.
- Deoxyribose <=> 2-Deoxy-D-ribose 5-phosphate. 2-Deoxy-D-ribose 5-phosphate + ADP <=> Deoxyribose + ATP (R02750, EC 2.7.1.15). Catalysed by ribokinase: FXF46_11100.
- D-Glucose => D-Glucono-1,5-lactone. D-Glucose + Ubiquinone <=> D-Glucono-1,5-lactone + Ubiquinol (R06620, EC 1.1.5.2). Catalysed by quinoprotein glucose dehydrogenase: FXF46_00935, FXF46_02920, FXF46_03440, FXF46_03650, FXF46_04635, FXF46_12200.

The pathway described above: Pentose phosphate pathway - Gluconobacter thailandicus
KEGG pathway gti00030
Class: Metabolism > Carbohydrate metabolism

## Modules complete in this genome
- Pentose phosphate pathway (Pentose phosphate cycle) (M00004)
- PRPP biosynthesis, ribose-5P => PRPP (M00005)
- Pentose phosphate pathway, oxidative phase, glucose-6P => ribulose-5P (M00006)
- Pentose phosphate pathway, non-oxidative phase, fructose-6P => ribose-5P (M00007)
- Entner-Doudoroff pathway, glucose-6P => glyceraldehyde-3P + pyruvate (M00008)
